GMP biosynthesis via salvage pathway in Afipia broomeae ATCC 49717

Class: Purine metabolism. Proteins placed by automatic annotation (unreviewed entries).

Sub-pathway: GMP from guanine
Step 1 of 1: hypoxanthine phosphoribosyltransferase (EC 2.4.2.8); xanthine phosphoribosyltransferase (EC 2.4.2.22). Genes: gpt (HMPREF9695_02568, K8P962)
  GMP + diphosphate = guanine + 5-phospho-alpha-D-ribose 1-diphosphate [RHEA:25424]
  IMP + diphosphate = hypoxanthine + 5-phospho-alpha-D-ribose 1-diphosphate [RHEA:17973]
  XMP + diphosphate = xanthine + 5-phospho-alpha-D-ribose 1-diphosphate [RHEA:10800]
